S-adenosyl-L-methionine biosynthesis in Leptospira idonii

Class: Amino-acid biosynthesis. Proteins placed by automatic annotation (unreviewed entries).

Sub-pathway: S-adenosyl-L-methionine from L-methionine
Step 1 of 1: methionine adenosyltransferase (EC 2.5.1.6). Genes: metK (EHS15_10660, A0A4R9LX48)
  L-methionine + ATP + H2O = S-adenosyl-L-methionine + phosphate + diphosphate [RHEA:21080]
